# Cyanoamino acid metabolism - Glarea lozoyensis
KEGG pathway glz00460
Organism: Glarea lozoyensis (Eukaryotes > Fungi > Ascomycetes > Leotiomycetes)
Projected from a reference pathway through KEGG orthologs, so not all of it need apply to this organism.
Class: Metabolism > Metabolism of other amino acids

## Reactions
  Formamide => Ammonia. Formamide + H2O <=> Formate + Ammonia (R00524, EC 3.5.1.49). Catalysed by formamidase: GLAREA_02856.
  alpha-Aminopropiononitrile => Alanine. alpha-Aminopropiononitrile + 2 H2O <=> Alanine + Ammonia (R03542, EC 3.5.5.1). Catalysed by nitrilase: GLAREA_02924, GLAREA_10501.
  gamma-Amino-gamma-cyanobutanoate => Glutamate. gamma-Amino-gamma-cyanobutanoate + 2 H2O <=> Glutamate + Ammonia (R01887, EC 3.5.5.1). Catalysed by nitrilase: GLAREA_02924, GLAREA_10501.
  L-Asparagine => L-Aspartate. L-Asparagine + H2O <=> L-Aspartate + Ammonia (R00485, EC 3.5.1.1). Catalysed by L-asparaginase: GLAREA_01329, GLAREA_01569.
  3-Cyano-L-alanine => gamma-Glutamyl-beta-cyanoalanine. 3-Cyano-L-alanine + L-Glutamate <=> gamma-Glutamyl-beta-cyanoalanine + H2O (R03970, EC 2.3.2.2). Catalysed by gamma-glutamyltranspeptidase / glutathione hydrolase: GLAREA_03717, GLAREA_08734, GLAREA_09719.
  3-Aminopropiononitrile => gamma-Glutamyl-beta-aminopropiononitrile. 3-Aminopropiononitrile + L-Glutamate <=> gamma-Glutamyl-beta-aminopropiononitrile + H2O (R03971, EC 2.3.2.2). Catalysed by gamma-glutamyltranspeptidase / glutathione hydrolase: GLAREA_03717, GLAREA_08734, GLAREA_09719.
  Dhurrin => (S)-4-Hydroxymandelonitrile. Dhurrin + H2O <=> (S)-4-Hydroxymandelonitrile + beta-D-Glucose (R10035, EC 3.2.1.21). Catalysed by beta-glucosidase: GLAREA_11115; beta-glucosidase: GLAREA_01149, GLAREA_02050, GLAREA_02615, GLAREA_03346, GLAREA_04187, GLAREA_04709, GLAREA_06212, GLAREA_07478, GLAREA_07587, GLAREA_08403, GLAREA_08904, GLAREA_09182, GLAREA_09390, GLAREA_10799, GLAREA_11710, GLAREA_12527.
  Glycine <=> L-Serine. 5,10-Methylenetetrahydrofolate + Glycine + H2O <=> Tetrahydrofolate + L-Serine (R00945, EC 2.1.2.1). Catalysed by glycine hydroxymethyltransferase: GLAREA_01943, GLAREA_10556.
  Prunasin => Mandelonitrile. Prunasin + H2O <=> Mandelonitrile + D-Glucose (R02558, EC 3.2.1.21). Catalysed by beta-glucosidase: GLAREA_11115; beta-glucosidase: GLAREA_01149, GLAREA_02050, GLAREA_02615, GLAREA_03346, GLAREA_04187, GLAREA_04709, GLAREA_06212, GLAREA_07478, GLAREA_07587, GLAREA_08403, GLAREA_08904, GLAREA_09182, GLAREA_09390, GLAREA_10799, GLAREA_11710, GLAREA_12527.
  Amygdalin => Prunasin. Prunasin + D-Glucose <=> Amygdalin + H2O (R02985, EC 3.2.1.21). Catalysed by beta-glucosidase: GLAREA_11115; beta-glucosidase: GLAREA_01149, GLAREA_02050, GLAREA_02615, GLAREA_03346, GLAREA_04187, GLAREA_04709, GLAREA_06212, GLAREA_07478, GLAREA_07587, GLAREA_08403, GLAREA_08904, GLAREA_09182, GLAREA_09390, GLAREA_10799, GLAREA_11710, GLAREA_12527.
  Lotaustralin => (2R)-2-Hydroxy-2-methylbutanenitrile. Lotaustralin + H2O <=> (2R)-2-Hydroxy-2-methylbutanenitrile + beta-D-Glucose (R10039, EC 3.2.1.21). Catalysed by beta-glucosidase: GLAREA_11115; beta-glucosidase: GLAREA_01149, GLAREA_02050, GLAREA_02615, GLAREA_03346, GLAREA_04187, GLAREA_04709, GLAREA_06212, GLAREA_07478, GLAREA_07587, GLAREA_08403, GLAREA_08904, GLAREA_09182, GLAREA_09390, GLAREA_10799, GLAREA_11710, GLAREA_12527.
  Linamarin => Acetone cyanohydrin. Linamarin + H2O <=> Acetone cyanohydrin + beta-D-Glucose (R10040, EC 3.2.1.21). Catalysed by beta-glucosidase: GLAREA_11115; beta-glucosidase: GLAREA_01149, GLAREA_02050, GLAREA_02615, GLAREA_03346, GLAREA_04187, GLAREA_04709, GLAREA_06212, GLAREA_07478, GLAREA_07587, GLAREA_08403, GLAREA_08904, GLAREA_09182, GLAREA_09390, GLAREA_10799, GLAREA_11710, GLAREA_12527.
